Organism: Ostreococcus lucimarinus
Source: MapMan bin assignment (Mercator4 X4, Ensembl Plants 39)

Monogalactosyldiacylglycerol synthase (1):
MgdA

Digalactosyldiacylglycerol synthase (2):
OSTLU_17319, OSTLU_46154

Plastidial UDP-glucose pyrophosphorylase (1):
OSTLU_88889

UDP-sulfoquinovose synthase (1):
OSTLU_46754

UDP-sulfoquinovose:DAG sulfoquinovosyltransferase (3):
OSTLU_37583, OSTLU_43238, OSTLU_43286

MapMan bin: Lipid metabolism > galactolipid and sulfolipid synthesis
Identifier: 5.3
Parent bin: Lipid metabolism
Child terms with annotated genes: Lipid metabolism > galactolipid and sulfolipid synthesis > monogalactosyldiacylglycerol synthase (1); Lipid metabolism > galactolipid and sulfolipid synthesis > digalactosyldiacylglycerol synthase (2); Lipid metabolism > galactolipid and sulfolipid synthesis > plastidial UDP-glucose pyrophosphorylase (1); Lipid metabolism > galactolipid and sulfolipid synthesis > UDP-sulfoquinovose synthase (1); Lipid metabolism > galactolipid and sulfolipid synthesis > UDP-sulfoquinovose:DAG sulfoquinovosyltransferase (3)
